Glycine, serine, alanine, and threonine metabolism in Desulfosporosinus lacus DSM 15449
Subsystem of EMBL GEMs Desulfosporosinus lacus DSM 15449, a genome-scale metabolic model of Desulfosporosinus lacus DSM 15449. It holds 3 reactions and 3 genes.
The model file names no subsystems; reactions are grouped by the subsystem or pathway that their identifiers have in BiGG, VMH, KEGG or MetaCyc, so a group may be only a fragment of its pathway.

- L-2-Amino-3-oxobutanoate + Coenzyme A -> Acetyl-CoA + Glycine in the cytosol. Glycine C acetyltransferase  irreversible (EC 2.3.1.37), encoded by WP_073031045.1.
- L-Homoserine + Nicotinamide adenine dinucleotide <-> L-Aspartate 4-semialdehyde + H+ + Nicotinamide adenine dinucleotide - reduced in the cytosol. HSDx (EC 1.1.1.3), encoded by WP_073031915.1.
- L-Threonine -> Acetaldehyde + Glycine in the cytosol. Threonine aldolase (EC 4.1.2.5), encoded by WP_073030063.1.

Genes: WP_073031045.1, WP_073031915.1, WP_073030063.1